A KEGG organism pathway
Organism: Niveibacterium microcysteis (Prokaryotes > Bacteria > Betaproteobacteria > Niveibacterium)
Projected from a reference pathway through KEGG orthologs, so not all of it need apply to this organism.

[Reaction sequence 1]
1. L-Serine <=> O-Acetyl-L-serine. L-Serine + Acetyl-CoA <=> O-Acetyl-L-serine + CoA (R00586, EC 2.3.1.30). Catalysed by serine O-acetyltransferase: cysE (JY500_11555), JY500_19505.
2. O-Acetyl-L-serine + Hydrogen sulfide => L-Cysteine. O-Acetyl-L-serine + Hydrogen sulfide <=> L-Cysteine + Acetate (R00897, EC 2.5.1.47). Catalysed by cysteine synthase: cysK (JY500_02590), cysK (JY500_19510).

[Reaction sequence 2 (genes listed for only part of it)]
1. L-Aspartate => 4-Phospho-L-aspartate. ATP + L-Aspartate <=> ADP + 4-Phospho-L-aspartate (R00480, EC 2.7.2.4). Catalysed by aspartate kinase: JY500_08040.
2. 4-Phospho-L-aspartate => L-Aspartate 4-semialdehyde. L-Aspartate 4-semialdehyde + Orthophosphate + NADP+ <=> 4-Phospho-L-aspartate + NADPH + H+ (R02291, EC 1.2.1.11). Catalysed by aspartate-semialdehyde dehydrogenase: asd (JY500_12975).
3. L-Aspartate 4-semialdehyde <=> L-Homoserine. L-Homoserine + NAD+ <=> L-Aspartate 4-semialdehyde + NADH + H+ (R01773, EC 1.1.1.3). Catalysed by homoserine dehydrogenase: JY500_12030. Alternatively: L-Homoserine + NADP+ <=> L-Aspartate 4-semialdehyde + NADPH + H+ (R01775, EC 1.1.1.3). Catalysed by homoserine dehydrogenase: JY500_12030.
4. L-Homoserine <=> O-Succinyl-L-homoserine. Succinyl-CoA + L-Homoserine <=> CoA + O-Succinyl-L-homoserine (R01777, EC 2.3.1.46). Catalysed by homoserine O-acetyltransferase/O-succinyltransferase: JY500_01855.
5. O-Succinyl-L-homoserine => L-Cystathionine. Reaction R03260. No gene is listed for this step.
6. From the product of step 3: L-Homoserine => O-Phospho-L-homoserine. Reaction R01771. No gene is listed for this step.
7. O-Phospho-L-homoserine => L-Cystathionine. Reaction R13363. No gene is listed for this step.
8. L-Cystathionine => L-Homocysteine. L-Cystathionine + H2O <=> L-Homocysteine + Ammonia + Pyruvate (R01286, EC 4.4.1.13). Catalysed by cysteine-S-conjugate beta-lyase: JY500_02585.
9. L-Homocysteine => L-Methionine. 5-Methyltetrahydrofolate + L-Homocysteine <=> Tetrahydrofolate + L-Methionine (R00946, EC 2.1.1.13). Catalysed by 5-methyltetrahydrofolate--homocysteine methyltransferase: metH (JY500_00080). Alternatively: 5-Methyltetrahydropteroyltri-L-glutamate + L-Homocysteine <=> Tetrahydropteroyltri-L-glutamate + L-Methionine (R04405, EC 2.1.1.14). Catalysed by 5-methyltetrahydropteroyltriglutamate--homocysteine methyltransferase: metE (JY500_19915).

[Reaction sequence 3 (genes listed for only part of it)]
1. L-Methionine => S-Adenosyl-L-methionine. Orthophosphate + Diphosphate + S-Adenosyl-L-methionine <=> ATP + L-Methionine + H2O (R00177, EC 2.5.1.6). Catalysed by S-adenosylmethionine synthetase: JY500_19930.
2. S-Adenosyl-L-methionine => S-Adenosyl-L-homocysteine. S-Adenosyl-L-methionine + DNA cytosine <=> S-Adenosyl-L-homocysteine + 5-Methylcytosine in DNA (R04858, EC 2.1.1.37). Catalysed by DNA (cytosine-5)-methyltransferase 1: dcm (JY500_18070).
3. S-Adenosyl-L-homocysteine => L-Homocysteine. S-Adenosyl-L-homocysteine + H2O <=> Adenosine + L-Homocysteine (R00192, EC 3.13.2.1). Catalysed by adenosylhomocysteinase: JY500_01235.
4. L-Serine + L-Homocysteine => L-Cystathionine. Reaction R01290. No gene is listed for this step.

[Further reactions]
* S-Adenosyl-L-methionine => S-Adenosylmethioninamine. S-Adenosyl-L-methionine + H+ <=> S-Adenosylmethioninamine + CO2 (R00178, EC 4.1.1.50). Catalysed by S-adenosylmethionine decarboxylase: JY500_00425.
* S-Adenosylmethioninamine => 5'-Methylthioadenosine. S-Adenosylmethioninamine + Putrescine <=> 5'-Methylthioadenosine + Spermidine (R01920, EC 2.5.1.16). Catalysed by spermidine synthase: JY500_06205, JY500_17720, JY500_20895.
* 5'-Methylthioadenosine => S-Methyl-5-thio-D-ribose 1-phosphate. 5'-Methylthioadenosine + Orthophosphate <=> Adenine + S-Methyl-5-thio-D-ribose 1-phosphate (R01402, EC 2.4.2.28). Catalysed by purine-nucleoside/S-methyl-5'-thioadenosine phosphorylase / adenosine deaminase: pgeF (JY500_13310).
* S-Methyl-5-thio-D-ribose 1-phosphate <=> S-Methyl-5-thio-D-ribulose 1-phosphate (R04420, EC 5.3.1.23). Catalysed by methylthioribose-1-phosphate isomerase: mtnA (JY500_16285).
* 4-Methylthio-2-oxobutanoic acid => L-Methionine. 4-Methylthio-2-oxobutanoic acid + L-Glutamate <=> L-Methionine + 2-Oxoglutarate (R07396, EC 2.6.1.57). Catalysed by aromatic-amino-acid transaminase: JY500_15015.
* L-Methionine => Methanethiol. L-Methionine + H2O <=> Methanethiol + Ammonia + 2-Oxobutanoate (R00654, EC 4.4.1.11). Catalysed by methionine-gamma-lyase: JY500_19830.
* Methanethiol => L-Methionine. O-Acetyl-L-homoserine + Methanethiol <=> L-Methionine + Acetate (R00651, EC 2.5.1.49). Catalysed by O-acetylhomoserine (thiol)-lyase: JY500_01000, JY500_15470.
* 5'-Methylthioadenosine => 5'-S-Methyl-5'-thioinosine. 5'-Methylthioadenosine + H2O <=> 5'-S-Methyl-5'-thioinosine + Ammonia (R09660, EC 3.5.4.31). Catalysed by 5-methylthioadenosine/S-adenosylhomocysteine deaminase: JY500_08090.
* 5'-S-Methyl-5'-thioinosine => S-Methyl-5-thio-D-ribose 1-phosphate. 5'-S-Methyl-5'-thioinosine + Orthophosphate <=> Hypoxanthine + S-Methyl-5-thio-D-ribose 1-phosphate (R09668, EC 2.4.2.44). Catalysed by 5'-methylthioinosine phosphorylase: JY500_11445.
* S-Inosyl-L-homocysteine => S-Adenosyl-L-homocysteine. S-Adenosyl-L-homocysteine + H2O <=> S-Inosyl-L-homocysteine + Ammonia (R00193, EC 3.5.4.28). Catalysed by 5-methylthioadenosine/S-adenosylhomocysteine deaminase: JY500_08090.
* L-Homoserine => O-Acetyl-L-homoserine. Acetyl-CoA + L-Homoserine <=> CoA + O-Acetyl-L-homoserine (R01776, EC 2.3.1.31). Catalysed by homoserine O-acetyltransferase/O-succinyltransferase: JY500_01855.
* O-Acetyl-L-homoserine => L-Homocysteine. O-Acetyl-L-homoserine + Hydrogen sulfide <=> L-Homocysteine + Acetate (R01287, EC 2.5.1.49). Catalysed by O-acetylhomoserine (thiol)-lyase: JY500_01000, JY500_15470.
* O-Acetyl-L-homoserine => L-Homocysteine. O-Acetyl-L-homoserine + Thiosulfate + Thioredoxin + H+ <=> L-Homocysteine + Sulfite + Thioredoxin disulfide + Acetate (R02026). Catalysed by O-acetylhomoserine (thiol)-lyase: JY500_01000, JY500_15470.
* 2-Oxobutanoate <=> (S)-2-Aminobutanoate. (S)-2-Aminobutanoate + 2-Oxoglutarate <=> 2-Oxobutanoate + L-Glutamate (R10991, EC 2.6.1.42). Catalysed by branched-chain amino acid aminotransferase: JY500_07150, JY500_14520.
* (S)-2-Aminobutanoate => gamma-L-Glutamyl-L-2-aminobutyrate. ATP + L-Glutamate + (S)-2-Aminobutanoate <=> ADP + Orthophosphate + gamma-L-Glutamyl-L-2-aminobutyrate (R10993, EC 6.3.2.2). Catalysed by glutamate---cysteine ligase: gshA (JY500_02010).
* gamma-L-Glutamyl-L-2-aminobutyrate => Ophthalmate. ATP + gamma-L-Glutamyl-L-2-aminobutyrate + Glycine <=> ADP + Orthophosphate + Ophthalmate (R10994, EC 6.3.2.3). Catalysed by glutathione synthase: gshB (JY500_02005).
* L-Cysteine <=> Pyruvate. L-Cysteine + H2O <=> Hydrogen sulfide + Pyruvate + Ammonia (R00782, EC 4.4.1.13). Catalysed by cysteine-S-conjugate beta-lyase: JY500_02585.
* Mercaptopyruvate => Pyruvate. Mercaptopyruvate + Thioredoxin <=> Hydrogen sulfide + Pyruvate + Thioredoxin disulfide (R03105, EC 2.8.1.2). Catalysed by thiosulfate/3-mercaptopyruvate sulfurtransferase: JY500_07200.
* L-Cystine => Thiocysteine. L-Cystine + H2O <=> Pyruvate + Ammonia + Thiocysteine (R02408, EC 4.4.1.13). Catalysed by cysteine-S-conjugate beta-lyase: JY500_02585.
* O-Phospho-L-serine <=> 3-Phosphonooxypyruvate. O-Phospho-L-serine + 2-Oxoglutarate <=> 3-Phosphonooxypyruvate + L-Glutamate (R04173, EC 2.6.1.52). Catalysed by phosphoserine aminotransferase: serC (JY500_08100).
* O-Phospho-L-serine => L-Cysteine. O-Phospho-L-serine + Hydrogen sulfide <=> L-Cysteine + Orthophosphate (R07274, EC 2.5.1.47). Catalysed by cysteine synthase: cysK.
* O-Acetyl-L-serine => S-Sulfo-L-cysteine. O-Acetyl-L-serine + Thiosulfate <=> S-Sulfo-L-cysteine + Acetate (R03132, EC 2.5.1.144). Catalysed by S-sulfo-L-cysteine synthase (O-acetyl-L-serine-dependent): cysM (JY500_08175).
* (2R)-3-Sulfolactate <=> 3-Sulfopyruvate. (2R)-3-Sulfolactate + NAD+ <=> 3-Sulfopyruvate + NADH + H+ (R07136, EC 1.1.1.37). Catalysed by malate dehydrogenase: JY500_10135.

[Compounds on the reference map, across all species]
S-Adenosyl-L-methionine; S-Adenosyl-L-homocysteine; Pyruvate; L-Alanine; L-Aspartate; Glutathione; Sulfate; L-Serine; L-Methionine; Sulfite; L-Cysteine; 2-Oxobutanoate; L-Homocysteine; 5'-Methylthioadenosine; 3-Phospho-D-glycerate; L-Homoserine; Hydrogen sulfide; Methanethiol; L-Aspartate 4-semialdehyde; L-Cystine; L-Cysteate; 3-Sulfino-L-alanine; D-Cysteine; Mercaptopyruvate; O-Acetyl-L-serine; O-Phospho-L-serine; O-Acetyl-L-homoserine; O-Succinyl-L-homoserine; S-Adenosylmethioninamine; 4-Methylthio-2-oxobutanoic acid; 1-Aminocyclopropane-1-carboxylate; L-Homocystine; Thiocysteine; Dehydroalanine; L-Cystathionine; (S)-2-Aminobutanoate; L-Methionine S-oxide; 4-Phospho-L-aspartate; 5-Methylthio-D-ribose; N-Formylmethionine; 3-Phosphonooxypyruvate; S-Inosyl-L-homocysteine; S-Ribosyl-L-homocysteine; S-Methyl-5-thio-D-ribose 1-phosphate; S-Methyl-5-thio-D-ribulose 1-phosphate; Nicotianamine; Aminoacyl-L-methionine; S-Glutathionyl-L-cysteine; 3-Sulfinylpyruvate; 3-Sulfopyruvate; 3-Mercaptolactate; S-Sulfo-L-cysteine; Ethylene; 3-(Methylthio)propanoate; Sulfur dioxide; 1-Deoxy-D-xylulose 5-phosphate; HSO3-; (S)-3-Sulfolactate; (2R)-3-Sulfolactate; 1,2-Dihydroxy-5-(methylthio)pent-1-en-3-one; 2,3-Diketo-5-methylthiopentyl-1-phosphate; 2-Hydroxy-3-keto-5-methylthiopentenyl-1-phosphate; N-Acyl-L-homoserine lactone; 5'-S-Methyl-5'-thioinosine; gamma-L-Glutamyl-L-2-aminobutyrate; Ophthalmate; S-Methyl-1-thio-D-xylulose 5-phosphate

Name of this pathway: Cysteine and methionine metabolism - Niveibacterium microcysteis
KEGG pathway niv00270
Class: Metabolism > Amino acid metabolism

Cysteine and methionine are sulfur-containing amino acids. Cysteine is synthesized from serine through different pathways in different organism groups. In bacteria and plants, cysteine is converted from serine (via acetylserine) by transfer of hydrogen sulfide. In animals, methionine-derived homocysteine is used as sulfur source and its condensation product with serine (cystathionine) is converted to cysteine. Cysteine is metabolized to pyruvate in multiple routes. Methionine is an essential amino acid, which animals cannot synthesize. In bacteria and plants, methionine is synthesized from aspartate. S-Adenosylmethionine (SAM), synthesized from methionine and ATP, is a methyl group donor in many important transfer reactions including DNA methylation for regulation of gene expression. SAM may also be used to regenerate methionine in the methionine salvage pathway.

[Modules complete in this genome]
* Cysteine biosynthesis, serine => cysteine (M00021)

[Related pathways]
* Glycolysis / Gluconeogenesis; Alanine, aspartate and glutamate metabolism; Glycine, serine and threonine metabolism; Valine, leucine and isoleucine biosynthesis; Taurine and hypotaurine metabolism; Glutathione metabolism; Pyruvate metabolism; Propanoate metabolism; Pantothenate and CoA biosynthesis; Terpenoid backbone biosynthesis; Sulfur metabolism
